Nitrogen metabolism - Thiothrix lacustris
KEGG pathway tlc00910
Organism: Thiothrix lacustris (Prokaryotes > Bacteria > other Gammaproteobacteria > Thiothrix)
The steps and any description are KEGG's general ones. This genome's genes are matched to them by orthology.
Class: Metabolism > Energy metabolism

The biological process of the nitrogen cycle is a complex interplay among different microorganisms catalyzing different reactions, where nitrogen is found in various oxidation states ranging from +5 in nitrate to -3 in ammonia. The core nitrogen cycle involves four reduction pathways and two oxidation pathways. Nitrogen fixation is the process of reducing atmospheric molecular nitrogen to ammonia, a biologically useful reduced form incorporated into amino acids and other vital compounds. The ability of fixing atmospheric nitrogen by the nitrogenase enzyme complex is present in restricted prokaryotes (diazotrophs). The other reduction pathways are assimilatory nitrate reduction and dissimilatory nitrate reduction both for conversion to ammonia, and denitrification. Denitrification is a respiration in which nitrate or nitrite is reduced as a terminal electron acceptor under low oxygen or anoxic conditions, producing gaseous nitrogen compounds (N2, NO and N2O) to the atmosphere. The two oxidation pathways are nitrification and anaerobic ammonium oxidation (anammox). Nitrification is the oxidation of ammonia (NH3) with oxygen into nitrite followed by the oxidation of nitrite into nitrate. The first step is performed by ammonia-oxidizing microorganisms (e.g., Nitrosomonas and Nitrosococcus) and the second step by nitrite-oxidizing microorganisms (e.g., Nitrobacter). Anammox is a biochemical process of oxidizing ammonium (NH4+) into dinitrogen gas (N2) using nitrite as an electron acceptor. It occurs in the anammoxosome, a membrane bound compartment inside the cytoplasm, of anammox bacteria (e.g., Planctomycetes).

## Assimilatory nitrate reduction, nitrate => ammonia (module M00531, complete in this genome)
Step 1: Nitrate <=> Nitrite. Nitrite + Acceptor + H2O <=> Nitrate + Reduced acceptor (R00798, EC 1.7.99.-). Catalysed by nitrate reductase / nitrite oxidoreductase, alpha subunit: RCF98_16485; nitrate reductase / nitrite oxidoreductase, beta subunit: narH (RCF98_16480); assimilatory nitrate reductase catalytic subunit: RCF98_04580; nitrate reductase gamma subunit: narI (RCF98_16470).
Step 2: Nitrite => Ammonia. Ammonia + 3 NAD+ + 2 H2O <=> Nitrite + 3 NADH + 3 H+ (R00787, EC 1.7.1.4). Catalysed by nitrite reductase [NAD(P)H] small subunit: nirD (RCF98_04585); nitrite reductase [NAD(P)H] large subunit: nirB (RCF98_04590). Alternatively: Ammonia + 3 NADP+ + 2 H2O <=> Nitrite + 3 NADPH + 3 H+ (R00789, EC 1.7.1.4). Catalysed by nitrite reductase [NAD(P)H] small subunit: nirD; nitrite reductase [NAD(P)H] large subunit: nirB.

## Further reactions
Nitrate => Nitrite. Nitrate + Hydroquinone <=> Nitrite + Quinone + H2O (R09497, EC 1.7.5.1). Catalysed by nitrate reductase / nitrite oxidoreductase, alpha subunit: RCF98_16485; nitrate reductase / nitrite oxidoreductase, beta subunit: narH; nitrate reductase gamma subunit: narI.
Ammonia => L-Glutamine. ATP + L-Glutamate + Ammonia <=> ADP + Orthophosphate + L-Glutamine (R00253, EC 6.3.1.2). Catalysed by glutamine synthetase: RCF98_05685, glnA (RCF98_05690).
L-Glutamate <=> Ammonia. L-Glutamate + NADP+ + H2O <=> 2-Oxoglutarate + Ammonia + NADPH + H+ (R00248, EC 1.4.1.13, 1.4.1.4). Catalysed by glutamate dehydrogenase (NADP+): gdhA (RCF98_08040); glutamate synthase (NADPH) large chain: gltB (RCF98_16420); glutamate synthase (NADPH) small chain: RCF98_16415.
L-Glutamine => L-Glutamate. 2 L-Glutamate + NADP+ <=> L-Glutamine + 2-Oxoglutarate + NADPH + H+ (R00114, EC 1.4.1.13). Catalysed by glutamate synthase (NADPH) large chain: gltB; glutamate synthase (NADPH) small chain: RCF98_16415.
CO2 => HCO3-. HCO3- + H+ <=> CO2 + H2O (R10092, EC 4.2.1.1). Catalysed by carbonic anhydrase: RCF98_03435, RCF98_11195; carbonic anhydrase: RCF98_13215.
Hydroxylamine => Ammonia. Ammonia + NAD+ + H2O <=> Hydroxylamine + NADH + H+ (R00143, EC 1.7.99.1). Catalysed by hydroxylamine reductase: hcp (RCF98_01815).

## Other genes on the map
RCF98_04460: MFS transporter [K02575]
RCF98_16495: MFS transporter [K02575]
RCF98_16500: nitrate/nitrite transporter [K02575]
RCF98_04455: CmpA/NrtA family ABC transporter substrate-binding protein [K15576]
RCF98_04450: ABC transporter permease [K15577]
RCF98_04445: ABC transporter ATP-binding protein [K15578; EC 7.3.2.4]

## Modules complete in this genome
Assimilatory nitrate reduction, nitrate => ammonia (M00531)
